# Photosynthesis > photophosphorylation > chlororespiration > NADH dehydrogenase-like (NDH) complex > assembly and maintenance > assembly factor (CRR3)

Organism: Calamus simplicifolius
Source: MapMan bin assignment (PLAZA 5.0)

Genes assigned to this bin (1):
- CALSI_Maker00003628

Identifier: 1.1.8.1.6.4
Parent bin: Photosynthesis > photophosphorylation > chlororespiration > NADH dehydrogenase-like (NDH) complex > assembly and maintenance
